Lipid metabolism > glycerolipid biosynthesis > phosphatidylglycerol > phosphatidylglycerophosphate synthase (PGPS)
Setaria viridis, MapMan bin assignment (PLAZA 5.0)

Identifier: 5.2.7.2
Parent bin: Lipid metabolism > glycerolipid biosynthesis > phosphatidylglycerol

Genes assigned to this bin (1):
- LOC117840395 (cardiolipin synthase (CMP-forming))
